FMN biosynthesis in Schistosoma mansoni

Class: Cofactor biosynthesis. Proteins placed by automatic annotation (unreviewed entries).

Other members. Genes: G4M0L1
